7-cyano-7-deazaguanine biosynthesis in Streptomyces coelicoflavus

Class: Purine metabolism. Proteins placed by automatic annotation (unreviewed entries).

Member: 6-carboxytetrahydropterin synthase (EC 4.1.2.50). Genes: G3I46_22635 (A0A6N9UNY3), G3I46_25200 (A0A6N9UPZ1)
  7,8-dihydroneopterin 3'-triphosphate + H2O = 6-carboxy-5,6,7,8-tetrahydropterin + triphosphate + acetaldehyde + 2 H(+) [RHEA:27966]
Member: 7-carboxy-7-deazaguanine synthase (EC 4.3.99.3). Genes: queE (G3I46_25195, A0A6N9UPW8)
  6-carboxy-5,6,7,8-tetrahydropterin + H(+) = 7-carboxy-7-carbaguanine + NH4(+) [RHEA:27974]
